7998 (GEMsforTrophicLevels): Transport reactions (part 18 of 20)
Organism: Ictalurus punctatus
3897 reactions and 695 genes.

- H+ [inner mitochondria] + Pi [inner mitochondria] -> H+ [mitochondria] + Pi [mitochondria]. PIt2mi, encoded by ENSIPUG00000023091 or ENSIPUG00000024140.
- H+ [inner mitochondria] -> H+ [mitochondria]. Htmi, encoded by ENSIPUG00000005843 or ENSIPUG00000021870 or ENSIPUG00000024976.
- biomass [cytosol] -> biomass [extracellular]. HMR_10023, no gene assigned.
- acyl-CoA pool [cytosol] <-> acyl-CoA pool [peroxisome]. acyl-CoA pool transport (Cytosol to Peroxisome), no gene assigned.
- TAG-chylomicron pool [cytosol] -> TAG-chylomicron pool [extracellular]. TAG-chylomicron pool transport (Cytosol to Extracellular), no gene assigned.
- TAG-chylomicron pool [cytosol] <-> TAG-chylomicron pool [lysosome]. TAG-chylomicron pool transport (Cytosol to Lysosome), no gene assigned.
- 1,2-diacylglycerol-LD-PC pool [cytosol] <-> 1,2-diacylglycerol-LD-PC pool [Golgi apparatus]. 1,2-diacylglycerol-LD-PC pool transport(Cytosol to Golgi apparatus), no gene assigned.
- 1,2-diacylglycerol-LD-PC pool [cytosol] <-> 1,2-diacylglycerol-LD-PC pool [nucleus]. 1,2-diacylglycerol-LD-PC pool transport(Cytosol to Nucleus), no gene assigned.
- 1,2-diacylglycerol-LD-PC pool [cytosol] -> 1,2-diacylglycerol-LD-PC pool [extracellular]. 1,2-diacylglycerol-LD-PC pool transport(Cytosol to, no gene assigned.
- 1,2-diacylglycerol-LD-PI pool [cytosol] <-> 1,2-diacylglycerol-LD-PI pool [nucleus]. 1,2-diacylglycerol-LD-PI pool transport(Cytosol to Extracellular), no gene assigned.
- CDP-diacylglycerol-CL pool [cytosol] <-> CDP-diacylglycerol-CL pool [mitochondria]. CDP-diacylglycerol-CL pool transport(Cytosol to Mitochondria), no gene assigned.
- fatty acid-chylomicron pool [cytosol] -> fatty acid-chylomicron pool [extracellular]. fatty acid-chylomicron pool transport(Cytosol to Extracellular), no gene assigned.
- fatty acid-VLDL pool [cytosol] -> fatty acid-VLDL pool [extracellular]. fatty acid-VLDL pool transport(Cytosol to Extracellular), no gene assigned.
- phosphatidate-LD-PI pool [cytosol] <-> phosphatidate-LD-PI pool [mitochondria]. phosphatidate-LD-PI pool transport(Cytosol to Mitochondria), no gene assigned.
- phosphatidate-LD-PI pool [cytosol] <-> phosphatidate-LD-PI pool [endoplasmic reticulum]. phosphatidate-LD-PI pool transport(Cytosol to Endoplasmic reticulum), no gene assigned.
- phosphatidate-LD-PI pool [cytosol] <-> phosphatidate-LD-PI pool [Golgi apparatus]. phosphatidate-LD-PI pool transport (Cytosol to Golgi apparatus), no gene assigned.
- phosphatidate-LD-PS pool [cytosol] <-> phosphatidate-LD-PS pool [endoplasmic reticulum]. phosphatidate-LD-PS pool transport (Cytosol to Endoplasmic reticulum), no gene assigned.
- phosphatidate-LD-PS pool [cytosol] <-> phosphatidate-LD-PS pool [Golgi apparatus]. phosphatidate-LD-PS pool transport (Cytosol to Golgi apparatus), no gene assigned.
- [protein] [cytosol] <-> [protein] [endoplasmic reticulum]. protein transport (Cytosol to Endoplasmic reticulum), no gene assigned.
- N-formyl-L-glutamate [cytosol] -> N-formyl-L-glutamate [extracellular]. N-formyl-L-glutamate transport (Cytosol to Extracellular), no gene assigned.
- ATP [cytosol] + H2O [cytosol] + alpha-muricholic acid [cytosol] -> ADP [cytosol] + H+ [cytosol] + Pi [cytosol] + alpha-muricholic acid [extracellular]. HMR_10073, encoded by ENSIPUG00000013273. PMID 2018466, 6861760.
- ATP [cytosol] + H2O [cytosol] + beta-muricholic acid [cytosol] -> ADP [cytosol] + H+ [cytosol] + Pi [cytosol] + beta-muricholic acid [extracellular]. HMR_10075, encoded by ENSIPUG00000013273. PMID 2018466, 6861760.
- ATP [cytosol] + H2O [cytosol] + tauro-alpha-muricholic acid [cytosol] -> ADP [cytosol] + H+ [cytosol] + Pi [cytosol] + tauro-alpha-muricholic acid [extracellular]. HMR_10079, encoded by ENSIPUG00000013273. PMID 17404808, 19498215.
- ATP [cytosol] + H2O [cytosol] + taurodehydrocholic acid [cytosol] -> ADP [cytosol] + H+ [cytosol] + Pi [cytosol] + taurodehydrocholic acid [extracellular]. HMR_10100, encoded by ENSIPUG00000013273. PMID 17404808, 19498215.
- ATP [cytosol] + H2O [cytosol] + taurohyocholic acid [cytosol] -> ADP [cytosol] + H+ [cytosol] + Pi [cytosol] + taurohyocholic acid [extracellular]. HMR_10101, encoded by ENSIPUG00000013273. PMID 17404808, 19498215.
- ATP [cytosol] + H2O [cytosol] + glycohyocholic acid [cytosol] -> ADP [cytosol] + H+ [cytosol] + Pi [cytosol] + glycohyocholic acid [extracellular]. HMR_10102, encoded by ENSIPUG00000013273. PMID 17404808, 19498215.
- ATP [cytosol] + H2O [cytosol] + murideoxycholic acid [cytosol] -> ADP [cytosol] + H+ [cytosol] + Pi [cytosol] + murideoxycholic acid [extracellular]. HMR_10104, encoded by ENSIPUG00000013273. PMID 17404808, 19498215.
- ATP [cytosol] + H2O [cytosol] + glycodehydrocholic acid [cytosol] -> ADP [cytosol] + H+ [cytosol] + Pi [cytosol] + glycodehydrocholic acid [extracellular]. HMR_10109, encoded by ENSIPUG00000013273. PMID 17404808, 19498215.
- ATP [cytosol] + H2O [cytosol] + tauro-beta-muricholic acid [cytosol] -> ADP [cytosol] + H+ [cytosol] + Pi [cytosol] + tauro-beta-muricholic acid [extracellular]. HMR_10115, encoded by ENSIPUG00000013273. PMID 17404808, 19498215.
- ATP [cytosol] + H2O [cytosol] + tauro-omega-muricholic acid [cytosol] -> ADP [cytosol] + H+ [cytosol] + Pi [cytosol] + tauro-omega-muricholic acid [extracellular]. HMR_10117, encoded by ENSIPUG00000013273. PMID 17404808, 19498215.
- ATP [cytosol] + H2O [cytosol] + glycohyodeoxycholic acid [cytosol] -> ADP [cytosol] + H+ [cytosol] + Pi [cytosol] + glycohyodeoxycholic acid [extracellular]. HMR_10126, encoded by ENSIPUG00000013273. PMID 17404808, 19498215.
- activation-ppara [nucleus] -> activation-ppara [cytosol]. HMR_0025, encoded by ENSIPUG00000001029 or ENSIPUG00000001731 or ENSIPUG00000005762 or ENSIPUG00000006251 or ENSIPUG00000006790 or ENSIPUG00000010910 or ENSIPUG00000015387 or ENSIPUG00000018970 or ENSIPUG00000019925 or ENSIPUG00000022172 or ENSIPUG00000022192 or ENSIPUG00000022361 or ENSIPUG00000022375 or ENSIPUG00000022384 or ENSIPUG00000022961 or ENSIPUG00000022965 or ENSIPUG00000023839 or ENSIPUG00000024587. PMID 12505311, 14999402, 19710929, 17604218, 16476485, 18288277, 16503871, 10529898, 11330046.
- activation-ppara [cytosol] -> activation-ppara [endoplasmic reticulum]. HMR_0026, encoded by ENSIPUG00000001120 or ENSIPUG00000001134 or ENSIPUG00000001375 or ENSIPUG00000007144 or ENSIPUG00000010097 or ENSIPUG00000010500 or ENSIPUG00000014509 or ENSIPUG00000014611 or ENSIPUG00000014649 or ENSIPUG00000014685 or ENSIPUG00000017460 or ENSIPUG00000017554 or ENSIPUG00000018368 or ENSIPUG00000022972. PMID 12505311, 14999402, 19710929, 17604218, 16476485, 18288277, 16503871, 10529898, 11330046.
- activation-ppara [cytosol] -> activation-ppara [mitochondria]. HMR_0027, encoded by ENSIPUG00000001269 or ENSIPUG00000001291 or ENSIPUG00000002112 or ENSIPUG00000005228 or ENSIPUG00000007227 or ENSIPUG00000010613 or ENSIPUG00000022263 or ENSIPUG00000023501. PMID 12505311, 14999402, 19710929, 17604218, 16476485, 18288277, 16503871, 10529898, 11330046.
- activation-ppara [cytosol] -> activation-ppara [peroxisome]. HMR_0028, encoded by ENSIPUG00000013987 or ENSIPUG00000014161. PMID 12505311, 14999402, 19710929, 17604218, 16476485, 18288277, 16503871, 10529898, 11330046.
- activation-ppara [cytosol] -> activation-ppara [extracellular]. HMR_0029, encoded by ENSIPUG00000006410 or ENSIPUG00000007405 or ENSIPUG00000007409 or ENSIPUG00000010786 or ENSIPUG00000015071 or ENSIPUG00000016382 or ENSIPUG00000017069 or ENSIPUG00000019447 or ENSIPUG00000022776 or ENSIPUG00000024330. PMID 12505311, 14999402, 19710929, 17604218, 16476485, 18288277, 16503871, 10529898, 11330046.
- activation-ppara [cytosol] -> activation-ppara [nucleus]. HMR_0030, encoded by ENSIPUG00000001120 or ENSIPUG00000001134 or ENSIPUG00000001348 or ENSIPUG00000001375 or ENSIPUG00000002112 or ENSIPUG00000002405 or ENSIPUG00000002778 or ENSIPUG00000003366 or ENSIPUG00000004605 or ENSIPUG00000005228 or ENSIPUG00000005568 or ENSIPUG00000005762 or ENSIPUG00000006410 or ENSIPUG00000006646 or ENSIPUG00000006790 or ENSIPUG00000007227 or ENSIPUG00000007405 or ENSIPUG00000007409 or ENSIPUG00000008744 or ENSIPUG00000008775 or ENSIPUG00000009037 or ENSIPUG00000009634 or ENSIPUG00000010613 or ENSIPUG00000011606 or ENSIPUG00000013078 or ENSIPUG00000013987 or ENSIPUG00000014161 or ENSIPUG00000014222 or ENSIPUG00000014509 or ENSIPUG00000014611 or ENSIPUG00000014649 or ENSIPUG00000016382 or ENSIPUG00000016619 or ENSIPUG00000017069 or ENSIPUG00000017460 or ENSIPUG00000017554 or ENSIPUG00000018072 or ENSIPUG00000018189 or ENSIPUG00000019447 or ENSIPUG00000019925 or ENSIPUG00000020449 or ENSIPUG00000022172 or ENSIPUG00000022192 or ENSIPUG00000022263 or ENSIPUG00000022268 or ENSIPUG00000022354 or ENSIPUG00000022361 or ENSIPUG00000022375 or ENSIPUG00000022384 or ENSIPUG00000022776 or ENSIPUG00000022961 or ENSIPUG00000022965 or ENSIPUG00000022972 or ENSIPUG00000023063 or ENSIPUG00000023501 or ENSIPUG00000024009 or ENSIPUG00000024330 or ENSIPUG00000024654 or ENSIPUG00000024747 or ENSIPUG00000024879 or ENSIPUG00000025055. PMID 12505311, 14999402, 19710929, 17604218, 16476485, 18288277, 16503871, 10529898, 11330046.
- cholate [cytosol] <-> cholate [endoplasmic reticulum]. HMR_1850, no gene assigned. PMID 15975683.
- Ca2+ [cytosol] + 4 Li+ [extracellular] -> Ca2+ [extracellular] + 4 Li+ [cytosol]. HMR_9580, encoded by ENSIPUG00000015535.
- Ca2+ [extracellular] + 4 Na+ [cytosol] + NH4+ [extracellular] <-> Ca2+ [cytosol] + 4 Na+ [extracellular] + NH4+ [cytosol]. Na+/Ca2+-NH4+ Antiport, encoded by ENSIPUG00000014057 or ENSIPUG00000021316 or ENSIPUG00000022400. PMID 10484410, 10662833, 11294880, 12379639, 14770312, 9478004.
- ATP [cytosol] + 2 Ca2+ [cytosol] + H2O [cytosol] -> ADP [cytosol] + 2 Ca2+ [extracellular] + H+ [cytosol] + Pi [cytosol]. HMR_7629 (EC 3.6.3.8), encoded by ENSIPUG00000004875 or ENSIPUG00000005589 or ENSIPUG00000006615 or ENSIPUG00000008499 or ENSIPUG00000010531 or ENSIPUG00000012098 or ENSIPUG00000012963 or ENSIPUG00000014089 or ENSIPUG00000024450.
- Ca2+ [cytosol] + H+ [extracellular] + homocarnosine [cytosol] <-> Ca2+ [extracellular] + H+ [cytosol] + homocarnosine [extracellular]. Transport of Homocarnosine, no gene assigned. PMID 24514908.
- Ca2+ [extracellular] <-> Ca2+ [cytosol]. Calcium (Ca+2) Transport via Diffusion (Extracellular to Cytosol) (EC 3.6.3.8), no gene assigned. PMID 21749716.
- Ca2+ [cytosol] + 3 Na+ [extracellular] -> Ca2+ [extracellular] + 3 Na+ [cytosol]. HMR_7630, encoded by ENSIPUG00000001659 or ENSIPUG00000002955 or ENSIPUG00000008621 or ENSIPUG00000019066.
- Ca2+ [cytosol] + K+ [cytosol] + 4 Na+ [extracellular] -> Ca2+ [extracellular] + K+ [extracellular] + 4 Na+ [cytosol]. HMR_7631, encoded by ENSIPUG00000014057 or ENSIPUG00000018574 or ENSIPUG00000020880 or ENSIPUG00000021316 or ENSIPUG00000022400 or ENSIPUG00000023365 or ENSIPUG00000023751.
- Ca2+ [cytosol] + 4 Na+ [extracellular] + NH3 [cytosol] -> Ca2+ [extracellular] + 4 Na+ [cytosol] + NH3 [extracellular]. HMR_7632, encoded by ENSIPUG00000014057 or ENSIPUG00000021316 or ENSIPUG00000022400.
- ATP [cytosol] + Ca2+ [cytosol] + H2O [cytosol] -> ADP [cytosol] + Ca2+ [extracellular] + H+ [extracellular] + Pi [cytosol]. Ca ATPase (EC 3.6.3.6), encoded by ENSIPUG00000004875 or ENSIPUG00000005589 or ENSIPUG00000006615 or ENSIPUG00000012098 or ENSIPUG00000014089 or ENSIPUG00000024450. PMID 7876199, 8396145.
- guanidine [cytosol] <-> guanidine [extracellular]. HMR 9581, encoded by ENSIPUG00000019012 or ENSIPUG00000021152.
- guanidine [extracellular] + H+ [extracellular] -> guanidine [cytosol] + H+ [cytosol]. HMR 9582, encoded by ENSIPUG00000004148 or ENSIPUG00000004210 or ENSIPUG00000009645 or ENSIPUG00000009665.
- metformin [cytosol] <-> metformin [extracellular]. HMR 9583, encoded by ENSIPUG00000019012 or ENSIPUG00000020774 or ENSIPUG00000021152.
- H+ [extracellular] + metformin [extracellular] -> H+ [cytosol] + metformin [cytosol]. HMR 9584, encoded by ENSIPUG00000004148 or ENSIPUG00000004210 or ENSIPUG00000009645 or ENSIPUG00000009665.
- cholesterol [cytosol] <-> cholesterol [extracellular]. HMR_0018, encoded by ENSIPUG00000004087.
- cholesterol-ester pool [extracellular] -> cholesterol-ester pool [lysosome]. HMR 0019, encoded by ENSIPUG00000013335.
- cholesterol-ester pool [lysosome] -> cholesterol-ester pool [endoplasmic reticulum]. HMR 3597, no gene assigned.
- cholesterol-ester pool [cytosol] <-> cholesterol-ester pool [endoplasmic reticulum]. HMR 0020, no gene assigned.
- stearidonic acid [extracellular] -> stearidonic acid [cytosol]. HMR_0352, encoded by ENSIPUG00000000053 or ENSIPUG00000001370 or ENSIPUG00000003359 or ENSIPUG00000003380 or ENSIPUG00000004406 or ENSIPUG00000005561 or ENSIPUG00000006790 or ENSIPUG00000009571 or ENSIPUG00000012439 or ENSIPUG00000018144 or ENSIPUG00000020449 or ENSIPUG00000020525 or ENSIPUG00000022325 or ENSIPUG00000023125 or ENSIPUG00000024061 or ENSIPUG00000024330 or ENSIPUG00000025055.
- ATP [cytosol] + H2O [cytosol] + stearidonic acid [cytosol] -> ADP [cytosol] + H+ [cytosol] + Pi [cytosol] + stearidonic acid [extracellular]. HMR_0355, encoded by ENSIPUG00000006410 or ENSIPUG00000017069.
- glycerol [cytosol] <-> glycerol [extracellular]. HMR_0444, encoded by ENSIPUG00000007335 or ENSIPUG00000010885 or ENSIPUG00000012906. PMID 9124577.
- glycerol [extracellular] + H2O [extracellular] <-> glycerol [cytosol] + H2O [cytosol]. Water And Glycerol Transport by Aqp, encoded by ENSIPUG00000001986 or ENSIPUG00000004182 or ENSIPUG00000007332 or ENSIPUG00000007335 or ENSIPUG00000010885 or ENSIPUG00000012906.
- glycerol [cytosol] <-> glycerol [mitochondria]. HMR_0446, no gene assigned. PMID 9124577.
- ATP [cytosol] + H2O [cytosol] + PE-LD pool [cytosol] -> ADP [cytosol] + H+ [cytosol] + PE-LD pool [extracellular] + Pi [cytosol]. HMR 0469, no gene assigned. PMID 12663868, 16622704, 17404808.
- ATP [cytosol] + H2O [cytosol] + PE-LD pool [extracellular] -> ADP [cytosol] + H+ [cytosol] + PE-LD pool [cytosol] + Pi [cytosol]. Phosphatidylethanolamine Flippase (EC 3.6.3.1), encoded by ENSIPUG00000002963 or ENSIPUG00000022026 or ENSIPUG00000022776. PMID 10198212, 10856717, 11353404.
- PE-LD pool [cytosol] <-> PE-LD pool [mitochondria]. HMR_8528, no gene assigned.
- PE-LD pool [cytosol] <-> PE-LD pool [Golgi apparatus]. HMR_8527, no gene assigned.
- ATP [cytosol] + H2O [cytosol] + PE-LD pool [cytosol] -> ADP [cytosol] + H+ [cytosol] + PE-LD pool [mitochondria] + Pi [cytosol]. Phosphatidylethanolamine Flippase (EC 3.6.3.1), encoded by ENSIPUG00000002963 or ENSIPUG00000022026. PMID 10198212, 10856717, 11353404.
- PE-LD pool [extracellular] <-> PE-LD pool [cytosol]. Phosphatidylethanolamine Transport (EC 2.3.1.12), no gene assigned. PMID 11591435, 12814641, 15599942, 1679347, 7487879, 8188243.
- ATP [endoplasmic reticulum] + cholesterol [endoplasmic reticulum] + H2O [endoplasmic reticulum] -> ADP [endoplasmic reticulum] + cholesterol [cytosol] + H+ [endoplasmic reticulum] + Pi [endoplasmic reticulum]. HMR_1910, no gene assigned. PMID 15209530.
- ATP [cytosol] + cholesterol [cytosol] + H2O [cytosol] -> ADP [cytosol] + cholesterol [extracellular] + H+ [cytosol] + Pi [cytosol]. HMR_1911, encoded by (ENSIPUG00000009285 and ENSIPUG00000009358) or ENSIPUG00000006410 or ENSIPUG00000017069 or ENSIPUG00000020316. PMID 12663868, 16622704, 17404808.
- cholesterol + PAPS -> cholesterol-sulfate + H+ + PAP in the cytosol. HMR_1919 (EC 2.8.2.2), encoded by ENSIPUG00000002834 or ENSIPUG00000005762 or ENSIPUG00000011497 or ENSIPUG00000022172 or ENSIPUG00000022192 or ENSIPUG00000022361 or ENSIPUG00000022375 or ENSIPUG00000022384 or ENSIPUG00000022961 or ENSIPUG00000022965.
- cholesterol-sulfate [cytosol] <-> cholesterol-sulfate [endoplasmic reticulum]. HMR 7949, no gene assigned.
- cholesterol-sulfate [cytosol] -> cholesterol-sulfate [extracellular]. Transport of Cholesterol Sulfate, Extracellular Space, within Lipoproteins, no gene assigned. PMID 10998465.
- cholesterol [cytosol] <-> cholesterol [mitochondria]. HMR_1915, no gene assigned.
- cholesterol [lysosome] <-> cholesterol [mitochondria]. HMR_5046, encoded by ENSIPUG00000012130.
- cholesterol [endoplasmic reticulum] <-> cholesterol [mitochondria]. Cholesterol Intracellular Transport, no gene assigned. PMID 12370263, 12770731.
- cholesterol [cytosol] <-> cholesterol [lysosome]. HMR_1917, encoded by ENSIPUG00000010422 or ENSIPUG00000013088 or ENSIPUG00000013177.
- cholesterol [lysosome] <-> cholesterol [endoplasmic reticulum]. HMR_5045, no gene assigned.
- cholesterol [cytosol] <-> cholesterol [endoplasmic reticulum]. HMR_1530, no gene assigned.
- ATP [endoplasmic reticulum] + cholesterol [endoplasmic reticulum] + H2O [endoplasmic reticulum] -> ADP [endoplasmic reticulum] + cholesterol [extracellular] + H+ [endoplasmic reticulum] + Pi [endoplasmic reticulum]. ATP-Binding Cassette (ABC) Tcdb:3.A.1.204.5, encoded by ENSIPUG00000009285 and ENSIPUG00000009358. PMID 15209530.
- cholesterol [cytosol] <-> cholesterol [Golgi apparatus]. HMR 1916, encoded by ENSIPUG00000010422 or ENSIPUG00000013088 or ENSIPUG00000013177.
- ATP [cytosol] + cholesterol [Golgi apparatus] + H2O [cytosol] -> ADP [cytosol] + cholesterol [cytosol] + H+ [cytosol] + Pi [cytosol]. HMR_8661, encoded by ENSIPUG00000006410 or ENSIPUG00000017069.
- fructose [cytosol] <-> fructose [extracellular]. HMR_4321, encoded by ENSIPUG00000000360 or ENSIPUG00000004593 or ENSIPUG00000007086 or ENSIPUG00000007253 or ENSIPUG00000010930 or ENSIPUG00000014586 or ENSIPUG00000015644 or ENSIPUG00000017682 or ENSIPUG00000020829 or ENSIPUG00000022730 or ENSIPUG00000022796 or ENSIPUG00000023460 or ENSIPUG00000024343. PMID 12750891.
- fructose [extracellular] + Na+ [extracellular] -> fructose [cytosol] + Na+ [cytosol]. HMR_8872, encoded by ENSIPUG00000001280.
- inositol [cytosol] <-> inositol [extracellular]. HMR_4861, encoded by ENSIPUG00000009498. PMID 10785372, 1313850, 1992775, 3085711, 7822436, 8240303.
- inositol [extracellular] + Na+ [extracellular] -> inositol [cytosol] + Na+ [cytosol]. HMR_8911, encoded by ENSIPUG00000012070.
- inositol [cytosol] -> inositol [endoplasmic reticulum]. HMR_4860, no gene assigned. PMID 10785372, 1313850, 1992775, 3085711, 7822436, 8240303.
- inositol [extracellular] + 2 Na+ [extracellular] -> inositol [cytosol] + 2 Na+ [cytosol]. HMR_8912, encoded by ENSIPUG00000005479 or ENSIPUG00000012070.
- H+ [extracellular] + inositol [extracellular] -> H+ [cytosol] + inositol [cytosol]. HMR_9611, encoded by ENSIPUG00000009498.
- ribose [cytosol] <-> ribose [extracellular]. HMR_4958, no gene assigned. PMID 15234337.
- H+ [extracellular] + ribose [extracellular] -> H+ [cytosol] + ribose [cytosol]. Ribose Transport in via Proton Symporter, no gene assigned. PMID 15234337.
- Na+ [extracellular] + thymidine [extracellular] -> Na+ [cytosol] + thymidine [cytosol]. HMR_4983, encoded by ENSIPUG00000000476. PMID 12856181, 10772724.
- thymidine [cytosol] <-> thymidine [extracellular]. HMR_5034, encoded by ENSIPUG00000010040 or ENSIPUG00000011173 or ENSIPUG00000011209 or ENSIPUG00000014575 or ENSIPUG00000021262. PMID 12838422, 12006583, 14747464, 16595656, 17187757, 17279066, 7479738.
- thymidine [cytosol] <-> thymidine [mitochondria]. HMR_5033, encoded by ENSIPUG00000010040 or ENSIPUG00000014575. PMID 12838422, 12006583, 14747464, 16595656, 17187757, 17279066, 7479738.
- thymidine [cytosol] <-> thymidine [lysosome]. HMR_7726, encoded by ENSIPUG00000020636.
- nicotinate [cytosol] <-> nicotinate [extracellular]. HMR_4989, no gene assigned. PMID 17928533.
- H+ [extracellular] + nicotinate [extracellular] -> H+ [cytosol] + nicotinate [cytosol]. Transport of Nicotinate, encoded by ENSIPUG00000012346. PMID 18411268, 15728713.
- Na+ [extracellular] + nicotinate [extracellular] <-> Na+ [cytosol] + nicotinate [cytosol]. Nicotinate Transport by Smct1, encoded by ENSIPUG00000013614.
- creatine [cytosol] <-> creatine [extracellular]. HMR_4992, encoded by ENSIPUG00000011661. PMID 11165387, 12110547, 12145274, 15918910, 3896131, 9386672.
- creatine [extracellular] + 2 Na+ [extracellular] -> creatine [cytosol] + 2 Na+ [cytosol]. HMR_8429, encoded by ENSIPUG00000011661.
- creatine [cytosol] -> creatine [mitochondria]. HMR_8428, no gene assigned.
- cytidine [cytosol] <-> cytidine [extracellular]. HMR_5003, encoded by ENSIPUG00000010040 or ENSIPUG00000011173 or ENSIPUG00000011209 or ENSIPUG00000014575 or ENSIPUG00000021262. PMID 12838422, 12006583, 14747464, 16595656, 17187757, 17279066, 7479738.
- cytidine [extracellular] + Na+ [extracellular] -> cytidine [cytosol] + Na+ [cytosol]. HMR_5038, encoded by ENSIPUG00000000476. PMID 12856181, 10772724.
- cytidine [cytosol] <-> cytidine [mitochondria]. HMR_7723, encoded by ENSIPUG00000010040 or ENSIPUG00000014575.
- cytidine [cytosol] <-> cytidine [nucleus]. HMR_8447, no gene assigned.
- cytidine [cytosol] <-> cytidine [lysosome]. HMR_7722, encoded by ENSIPUG00000020636.
- deoxyuridine [cytosol] <-> deoxyuridine [extracellular]. HMR_5008, encoded by ENSIPUG00000010040 or ENSIPUG00000011173 or ENSIPUG00000011209 or ENSIPUG00000014575 or ENSIPUG00000021262. PMID 12838422, 12006583, 14747464, 16595656, 17187757, 17279066, 7479738.
- deoxyuridine [extracellular] + Na+ [extracellular] -> deoxyuridine [cytosol] + Na+ [cytosol]. HMR_6352, encoded by ENSIPUG00000000476. PMID 12856181, 10772724.
- deoxyuridine [cytosol] <-> deoxyuridine [nucleus]. HMR_8868, no gene assigned.
- spermine [cytosol] <-> spermine [extracellular]. HMR_5013, encoded by ENSIPUG00000019012 or ENSIPUG00000021152. PMID 1526979.
- H+ [cytosol] + spermine [extracellular] <-> H+ [extracellular] + spermine [cytosol]. Spermine Transport via Proton Antiport, no gene assigned. PMID 21749716.
- spermine [cytosol] <-> spermine [peroxisome]. HMR_6928, no gene assigned.
- ascorbate [extracellular] + Na+ [extracellular] -> ascorbate [cytosol] + Na+ [cytosol]. HMR_5021, encoded by ENSIPUG00000005274 or ENSIPUG00000024058. PMID 14977409.
- ascorbate [cytosol] <-> ascorbate [extracellular]. HMR_8618, no gene assigned.
- ascorbate [extracellular] + 2 Na+ [extracellular] -> ascorbate [cytosol] + 2 Na+ [cytosol]. HMR_6275, encoded by ENSIPUG00000005274 or ENSIPUG00000024058. PMID 12845532.
- ascorbate [extracellular] + ATP [cytosol] + H2O [cytosol] + 2 Na+ [extracellular] -> ADP [cytosol] + ascorbate [cytosol] + H+ [cytosol] + 2 Na+ [cytosol] + Pi [cytosol]. Transport of L-Ascorbate by Svct1 Or Svct2 Transporter, encoded by ENSIPUG00000005274 or ENSIPUG00000024058. PMID 18094143, 11396616, 17222174.
- uridine [cytosol] <-> uridine [extracellular]. HMR_5035, encoded by ENSIPUG00000010040 or ENSIPUG00000011173 or ENSIPUG00000011209 or ENSIPUG00000014575 or ENSIPUG00000021262. PMID 12838422, 12006583, 14747464, 16595656, 17187757, 17279066, 7479738.
- Na+ [extracellular] + uridine [extracellular] -> Na+ [cytosol] + uridine [cytosol]. HMR_6351, encoded by ENSIPUG00000000476. PMID 12856181, 10772724.
- uridine [cytosol] <-> uridine [mitochondria]. HMR_7719, encoded by ENSIPUG00000010040 or ENSIPUG00000014575.
- uridine [cytosol] <-> uridine [nucleus]. HMR_8862, no gene assigned.
- uridine [cytosol] <-> uridine [lysosome]. HMR_7718, encoded by ENSIPUG00000020636.
- deoxyadenosine [extracellular] + Na+ [extracellular] -> deoxyadenosine [cytosol] + Na+ [cytosol]. HMR_5039, encoded by ENSIPUG00000000476. PMID 12856181, 10772724.
- deoxyadenosine [cytosol] <-> deoxyadenosine [extracellular]. HMR_6367, encoded by ENSIPUG00000010040 or ENSIPUG00000011173 or ENSIPUG00000011209 or ENSIPUG00000014575 or ENSIPUG00000021262. PMID 12838422, 12006583, 14747464, 16595656, 17187757, 17279066, 7479738.
- deoxycytidine [extracellular] + Na+ [extracellular] -> deoxycytidine [cytosol] + Na+ [cytosol]. HMR_5040, encoded by ENSIPUG00000000476. PMID 12856181, 10772724.
- deoxycytidine [cytosol] <-> deoxycytidine [extracellular]. HMR_6368, encoded by ENSIPUG00000010040 or ENSIPUG00000011173 or ENSIPUG00000011209 or ENSIPUG00000014575 or ENSIPUG00000021262. PMID 12838422, 12006583, 14747464, 16595656, 17187757, 17279066, 7479738.
- deoxycytidine [cytosol] <-> deoxycytidine [mitochondria]. HMR_8475, encoded by ENSIPUG00000010040 or ENSIPUG00000011173 or ENSIPUG00000011209 or ENSIPUG00000014575 or ENSIPUG00000021262. PMID 12838422, 12006583, 14747464, 16595656, 17187757, 17279066, 7479738.
- deoxycytidine [cytosol] <-> deoxycytidine [nucleus]. HMR 8476, encoded by ENSIPUG00000010040 or ENSIPUG00000011173 or ENSIPUG00000011209 or ENSIPUG00000014575 or ENSIPUG00000021262. PMID 12838422, 12006583, 14747464, 16595656, 17187757, 17279066, 7479738.
- deoxyguanosine [extracellular] + Na+ [extracellular] -> deoxyguanosine [cytosol] + Na+ [cytosol]. HMR_5041, encoded by ENSIPUG00000000476. PMID 12856181, 10772724.
- deoxyguanosine [cytosol] <-> deoxyguanosine [extracellular]. HMR_6366, encoded by ENSIPUG00000010040 or ENSIPUG00000011173 or ENSIPUG00000011209 or ENSIPUG00000014575 or ENSIPUG00000021262. PMID 12838422, 12006583, 14747464, 16595656, 17187757, 17279066, 7479738.
- deoxyguanosine [cytosol] -> deoxyguanosine [mitochondria]. HMR_4997, encoded by ENSIPUG00000010040 or ENSIPUG00000011173 or ENSIPUG00000011209 or ENSIPUG00000014575 or ENSIPUG00000021262. PMID 12006583, 16595656, 17187757, 3566277.
- Fe2+ [extracellular] + H+ [extracellular] -> Fe2+ [cytosol] + H+ [cytosol]. HMR_5987, encoded by ENSIPUG00000000883 or ENSIPUG00000008570. PMID 14530970.
- Fe2+ [cytosol] -> Fe2+ [extracellular]. HMR_9197, encoded by ENSIPUG00000008570.
- Fe2+ [cytosol] -> Fe2+ [mitochondria]. HMR_5420, encoded by ENSIPUG00000000758 or ENSIPUG00000007837.
- Fe2+ [cytosol] + H+ [inner mitochondria] -> Fe2+ [mitochondria] + H+ [mitochondria]. Transport of Iron (Fe2+), Mitochondrial, no gene assigned. PMID 10383398, 12755454.
- H+ [extracellular] + zinc [extracellular] -> H+ [cytosol] + zinc [cytosol]. HMR_5989, encoded by ENSIPUG00000000050 or ENSIPUG00000000883 or ENSIPUG00000004095 or ENSIPUG00000004519 or ENSIPUG00000005481 or ENSIPUG00000007944 or ENSIPUG00000008585 or ENSIPUG00000011762 or ENSIPUG00000014516 or ENSIPUG00000016111 or ENSIPUG00000018390 or ENSIPUG00000022916. PMID 14530970.
- zinc [cytosol] -> zinc [extracellular]. HMR_6370, encoded by ENSIPUG00000021968 or ENSIPUG00000023619. PMID 12748859.
- zinc [cytosol] -> zinc [Golgi apparatus]. HMR_9199, encoded by ENSIPUG00000006723 or ENSIPUG00000024818.
- zinc [cytosol] <-> zinc [endoplasmic reticulum]. HMR_9200, encoded by ENSIPUG00000004651.
- H+ [extracellular] + thiamin [extracellular] -> H+ [cytosol] + thiamin [cytosol]. HMR_6059, encoded by ENSIPUG00000011571. PMID 14770311.
- thiamin [cytosol] + H+ [inner mitochondria] -> H+ [mitochondria] + thiamin [mitochondria]. Thiamine Transport in via Proton Symport, Mitochondrial (EC 2.3.1.21), no gene assigned. PMID 12014993.
- ATP [cytosol] + H2O [cytosol] + thiamin [cytosol] -> ADP [cytosol] + H+ [cytosol] + Pi [cytosol] + thiamin [extracellular]. Transport of Thiamine, no gene assigned. PMID 10964259, 8254515.
- thiamin [extracellular] <-> thiamin [cytosol]. Thiamine Transprot (Passive - Red Blood Cell), no gene assigned. PMID 21749716.
- H+ [cytosol] + thiamin [extracellular] <-> H+ [extracellular] + thiamin [cytosol]. Thiamine Transport in via Proton Antiport, encoded by ENSIPUG00000011571.
- LTD4 [cytosol] <-> LTD4 [extracellular]. HMR_6251, no gene assigned. PMID 12883891, 12856180, 11023036, 1554704, 18021224, 4553030, 793184, 8725559, 8781017, 12739169.
- deoxyinosine [extracellular] + Na+ [extracellular] -> deoxyinosine [cytosol] + Na+ [cytosol]. HMR_6354, encoded by ENSIPUG00000000476. PMID 12856181, 10772724.
- deoxyinosine [cytosol] -> deoxyinosine [extracellular]. HMR_6369, encoded by ENSIPUG00000010040 or ENSIPUG00000011173 or ENSIPUG00000011209 or ENSIPUG00000014575 or ENSIPUG00000021262. PMID 12838422, 12006583, 14747464, 16595656, 17187757, 17279066, 7479738.
- ATP [cytosol] + H2O [cytosol] + sulfotaurolithocholate [cytosol] -> ADP [cytosol] + H+ [cytosol] + Pi [cytosol] + sulfotaurolithocholate [extracellular]. HMR_6392, encoded by ENSIPUG00000011260. PMID 17404808.
- Na+ [extracellular] + sulfotaurolithocholate [extracellular] -> Na+ [cytosol] + sulfotaurolithocholate [cytosol]. HMR 9621, encoded by ENSIPUG00000015412.
- nitrite [cytosol] <-> nitrite [extracellular]. HMR_6991, no gene assigned.
- H+ [extracellular] + nitrite [extracellular] <-> H+ [cytosol] + nitrite [cytosol]. Nitrite Dioxide Transport, Assumed Diffusion, no gene assigned.
- D-aspartate [extracellular] + H+ [extracellular] + K+ [cytosol] + 3 Na+ [extracellular] -> D-aspartate [cytosol] + H+ [cytosol] + K+ [extracellular] + 3 Na+ [cytosol]. HMR_7639, encoded by ENSIPUG00000000944 or ENSIPUG00000002676 or ENSIPUG00000004062 or ENSIPUG00000005686 or ENSIPUG00000007407 or ENSIPUG00000007453 or ENSIPUG00000011094 or ENSIPUG00000022560 or ENSIPUG00000024091.
- D-aspartate [cytosol] <-> D-aspartate [peroxisome]. HMR_7640, no gene assigned.
- D-aspartate [cytosol] <-> D-aspartate [extracellular]. D-Aspartate Transport, Extracellular, no gene assigned.
- biotin [extracellular] + H+ [extracellular] -> biotin [cytosol] + H+ [cytosol]. HMR_7666, encoded by ENSIPUG00000001030 or ENSIPUG00000023555 or ENSIPUG00000023559.
- biotin [cytosol] <-> biotin [nucleus]. HMR_7665, no gene assigned.
- biotin [cytosol] + H+ [cytosol] <-> H+ [mitochondria] + biotin [mitochondria]. Biotin Reversible Transport via Proton Symport, Mitochondria (EC 3.5.1.12), encoded by ENSIPUG00000001030 or ENSIPUG00000023555 or ENSIPUG00000023559. PMID 12949353, 15121743, 16011464.
- biotin [cytosol] -> biotin [extracellular]. Release of Biotin Across the Basolatral Membrane, no gene assigned. PMID 1953660, 21749321.
- ATP [cytosol] + biotin [extracellular] + H2O [cytosol] + 2 Na+ [extracellular] -> ADP [cytosol] + biotin [cytosol] + H+ [cytosol] + 2 Na+ [cytosol] + Pi [cytosol]. HMR_7667, encoded by ENSIPUG00000003525 or ENSIPUG00000020613.
- biotin [extracellular] + 2 Na+ [extracellular] -> biotin [cytosol] + 2 Na+ [cytosol]. HMR 9609, encoded by ENSIPUG00000003525 or ENSIPUG00000020613.
- ATP [cytosol] + biotin [extracellular] + H2O [cytosol] + Na+ [extracellular] -> ADP [cytosol] + biotin [cytosol] + H+ [cytosol] + Na+ [cytosol] + Pi [cytosol]. Biotin Transport via Sodium Symport, encoded by ENSIPUG00000003525 or ENSIPUG00000020613. PMID 10329687, 10334869, 12646417, 15561972, 9516450.
- vitamin D3 [cytosol] -> vitamin D3 [extracellular]. HMR_8015, no gene assigned.
- acetone [extracellular] + H+ [extracellular] -> acetone [cytosol] + H+ [cytosol]. HMR_8364, encoded by ENSIPUG00000001030 or ENSIPUG00000005539 or ENSIPUG00000011838 or ENSIPUG00000023555 or ENSIPUG00000023559.
- acetone [cytosol] + H+ [inner mitochondria] -> acetone [mitochondria] + H+ [mitochondria]. HMR_8365, encoded by ENSIPUG00000001030 or ENSIPUG00000023555 or ENSIPUG00000023559.
- acetone [mitochondria] -> acetone [extracellular]. Free Diffusion, no gene assigned. PMID 4358819.
- ATP [cytosol] + cholate [cytosol] + H2O [cytosol] -> ADP [cytosol] + cholate [extracellular] + H+ [cytosol] + Pi [cytosol]. HMR_8658, encoded by ENSIPUG00000013273.
- cholate [extracellular] + 2 Na+ [extracellular] -> cholate [cytosol] + 2 Na+ [cytosol]. HMR_8660, encoded by ENSIPUG00000019309 or ENSIPUG00000020200 or ENSIPUG00000023801.
- 2 ATP [cytosol] + 2 H2O [cytosol] + 3 L-metanephrine [cytosol] -> 2 ADP [cytosol] + 2 H+ [cytosol] + 3 L-metanephrine [extracellular] + 2 Pi [cytosol]. HMR_8922, no gene assigned.
- L-metanephrine [extracellular] <-> L-metanephrine [cytosol]. Transport of Metanephrine, no gene assigned. PMID 24870542.
- ATP [cytosol] + H2O [cytosol] + L-metanephrine [cytosol] -> ADP [cytosol] + H+ [cytosol] + L-metanephrine [extracellular] + Pi [cytosol]. Metanephrine Secretion via Secretory Vesicle (ATP Driven) (EC 1.1.1.37), no gene assigned.
- ATP [cytosol] + H2O [cytosol] + phylloquinone [extracellular] -> ADP [cytosol] + H+ [cytosol] + phylloquinone [cytosol] + Pi [cytosol]. HMR_8923, no gene assigned.
- phylloquinone [cytosol] -> phylloquinone [extracellular]. Transport of Vitamin K into Lymph, no gene assigned. PMID 18841274.
- D-proline [extracellular] + H+ [extracellular] -> D-proline [cytosol] + H+ [cytosol]. HMR_8929, encoded by ENSIPUG00000001090.
- D-proline [cytosol] + H+ [cytosol] <-> D-proline [lysosome] + H+ [lysosome]. HMR_8928, encoded by ENSIPUG00000001090.
- D-proline [cytosol] <-> D-proline [extracellular]. D-Proline Transport, Extracellular, no gene assigned.
- etiocholanolone [cytosol] <-> etiocholanolone [extracellular]. HMR 9178, no gene assigned.
- D-ornithine [cytosol] <-> D-ornithine [extracellular]. HMR 9180, no gene assigned.
- D-ornithine [cytosol] + H+ [extracellular] <-> D-ornithine [extracellular] + H+ [cytosol]. Transport of Ornithine, Extracellular Space, no gene assigned. PMID 12807890.
- creatinine [cytosol] <-> creatinine [extracellular]. HMR_9195, encoded by ENSIPUG00000020774.
- creatinine [extracellular] + H+ [extracellular] -> creatinine [cytosol] + H+ [cytosol]. HMR 9619, encoded by ENSIPUG00000004148 or ENSIPUG00000004210 or ENSIPUG00000009645 or ENSIPUG00000009665.
- vitamin D3 [cytosol] + H+ [inner mitochondria] -> H+ [mitochondria] + vitamin D3 [mitochondria]. HMR_2116, encoded by ENSIPUG00000021626 or ENSIPUG00000024631.
- vitamin D3 [mitochondria] -> vitamin D3 [cytosol]. Vitamin D3 Transport from Mitochondria, no gene assigned.
- vitamin D3 [cytosol] -> vitamin D3 [mitochondria]. Vitamin D3 Transport in Mitochondria, no gene assigned.
- calcitriol [cytosol] <-> calcitriol [mitochondria]. HMR 2127, no gene assigned.
- calcitriol + H+ + NADPH + O2 -> calcitetrol + H2O + NADP+ in the mitochondria. HMR_2141 (EC 1.14.13.126), encoded by ENSIPUG00000024718.
- 5-aminolevulinate [cytosol] <-> 5-aminolevulinate [mitochondria]. HMR_4743, no gene assigned.
- ATP [mitochondria] + dADP [cytosol] -> ATP [cytosol] + dADP [mitochondria]. HMR_6332, encoded by ENSIPUG00000022393. PMID 14598172.
- dADP [mitochondria] + dCDP [cytosol] <-> dADP [cytosol] + dCDP [mitochondria]. HMR_7804, encoded by ENSIPUG00000022393.
- ADP [mitochondria] + dADP [cytosol] -> ADP [cytosol] + dADP [mitochondria]. HMR_6335, encoded by ENSIPUG00000022393. PMID 14598172.
- dADP [mitochondria] + dGDP [cytosol] <-> dADP [cytosol] + dGDP [mitochondria]. HMR_7806, encoded by ENSIPUG00000022393.
- dADP [cytosol] + dUDP [mitochondria] <-> dADP [mitochondria] + dUDP [cytosol]. HMR_7812, encoded by ENSIPUG00000022393.
- dADP [cytosol] + dTDP [mitochondria] <-> dADP [mitochondria] + dTDP [cytosol]. HMR_7820, encoded by ENSIPUG00000022393.
- dADP [mitochondria] + dUTP [cytosol] -> dADP [cytosol] + dUTP [mitochondria]. HMR_7831, encoded by ENSIPUG00000022393.
- dADP [mitochondria] + dTTP [cytosol] -> dADP [cytosol] + dTTP [mitochondria]. HMR_7838, encoded by ENSIPUG00000022393.
- dADP [mitochondria] + dCTP [cytosol] -> dADP [cytosol] + dCTP [mitochondria]. HMR_7844, encoded by ENSIPUG00000022393.
- dADP [mitochondria] + dGTP [cytosol] -> dADP [cytosol] + dGTP [mitochondria]. HMR_7847, encoded by ENSIPUG00000022393.
- dADP [mitochondria] + dATP [cytosol] -> dADP [cytosol] + dATP [mitochondria]. HMR_7854, encoded by ENSIPUG00000022393.
- dTDP [cytosol] + dUDP [mitochondria] <-> dTDP [mitochondria] + dUDP [cytosol]. HMR_7808, encoded by ENSIPUG00000022393.
- dGDP [cytosol] + dTDP [mitochondria] <-> dGDP [mitochondria] + dTDP [cytosol]. HMR_7818, encoded by ENSIPUG00000022393.
- dGDP [cytosol] + dUDP [mitochondria] <-> dGDP [mitochondria] + dUDP [cytosol]. HMR_7810, encoded by ENSIPUG00000022393.
- dCDP [mitochondria] + dGDP [cytosol] <-> dCDP [cytosol] + dGDP [mitochondria]. HMR_7824, encoded by ENSIPUG00000022393.
- dCDP [cytosol] + dUDP [mitochondria] <-> dCDP [mitochondria] + dUDP [cytosol]. HMR_7814, encoded by ENSIPUG00000022393.
- dCDP [cytosol] + dTDP [mitochondria] <-> dCDP [mitochondria] + dTDP [cytosol]. HMR_7822, encoded by ENSIPUG00000022393.
- dATP [cytosol] + dCDP [mitochondria] -> dATP [mitochondria] + dCDP [cytosol]. HMR_7830, encoded by ENSIPUG00000022393.
- ADP [mitochondria] + dCDP [cytosol] -> ADP [cytosol] + dCDP [mitochondria]. HMR_7825, encoded by ENSIPUG00000022393.
- dCDP [mitochondria] + dUTP [cytosol] -> dCDP [cytosol] + dUTP [mitochondria]. HMR_7832, encoded by ENSIPUG00000022393.
- ATP [mitochondria] + dCDP [cytosol] -> ATP [cytosol] + dCDP [mitochondria]. HMR_7826, encoded by ENSIPUG00000022393.
- dCDP [mitochondria] + dTTP [cytosol] -> dCDP [cytosol] + dTTP [mitochondria]. HMR_7840, encoded by ENSIPUG00000022393.
- dCDP [mitochondria] + dCTP [cytosol] -> dCDP [cytosol] + dCTP [mitochondria]. HMR_7841, encoded by ENSIPUG00000022393.
- dCDP [mitochondria] + dGTP [cytosol] -> dCDP [cytosol] + dGTP [mitochondria]. HMR_7852, encoded by ENSIPUG00000022393.
- ATP [mitochondria] + dTDP [cytosol] -> ATP [cytosol] + dTDP [mitochondria]. HMR_7815, encoded by ENSIPUG00000022393.
- dTDP [mitochondria] + dUTP [cytosol] -> dTDP [cytosol] + dUTP [mitochondria]. HMR_7827, encoded by ENSIPUG00000022393.
- ADP [mitochondria] + dTDP [cytosol] -> ADP [cytosol] + dTDP [mitochondria]. HMR_7816, encoded by ENSIPUG00000022393.
- dTDP [mitochondria] + dTTP [cytosol] -> dTDP [cytosol] + dTTP [mitochondria]. HMR_7836, encoded by ENSIPUG00000022393.
- dTDP [cytosol] <-> dTDP [nucleus]. HMR_7856, no gene assigned.
- dATP [cytosol] + dTDP [mitochondria] -> dATP [mitochondria] + dTDP [cytosol]. HMR_7848, encoded by ENSIPUG00000022393.